(S)-allantoin degradation in Kingdonia uniflora

Class: Nitrogen metabolism. Proteins placed by automatic annotation (unreviewed entries).

Sub-pathway: allantoate from (S)-allantoin
Step 1 of 1: allantoinase (EC 3.5.2.5). Genes: GIB67_038019 (A0A7J7LH98)
  (S)-allantoin + H2O = allantoate + H(+) [RHEA:17029]
